Oxidative phosphorylation in Methylorubrum extorquens AM1

Class: Energy metabolism. Proteins placed by automatic annotation (unreviewed entries).

Member: cytochrome-c oxidase (EC 7.1.1.9). Genes: coxA (MexAM1_META1p0115, C5APE6), coxA (MexAM1_META1p3473, C5AYB1)
  4 Fe(II)-[cytochrome c] + O2 + 8 H(+)(in) = 4 Fe(III)-[cytochrome c] + 2 H2O + 4 H(+)(out) [RHEA:11436]
